Fluorobenzoate degradation - Paraburkholderia sprentiae
KEGG pathway pspw00364
Organism: Paraburkholderia sprentiae (Prokaryotes > Bacteria > Betaproteobacteria > Paraburkholderia)
Projected from a reference pathway through KEGG orthologs, so not all of it need apply to this organism.
Class: Metabolism > Xenobiotics biodegradation and metabolism

Reactions:
2-Bromomaleylacetate => 2-Maleylacetate. 2-Bromomaleylacetate + NADH + H+ <=> 2-Maleylacetate + NAD+ + Bromide (R07781, EC 1.3.1.32). Catalysed by maleylacetate reductase: BJG93_11800, BJG93_33885.
2-Fluorobenzoate => 2-Fluorocyclohexadiene-cis,cis-1,2-diol-1-carboxylate. 2-Fluorobenzoate + NADH + H+ + Oxygen <=> 2-Fluorocyclohexadiene-cis,cis-1,2-diol-1-carboxylate + NAD+ (R08100, EC 1.14.12.10). Catalysed by benzoate/toluate 1,2-dioxygenase subunit alpha: benA (BJG93_32085); benzoate/toluate 1,2-dioxygenase subunit beta: benB (BJG93_32090); benzoate/toluate 1,2-dioxygenase reductase component: BJG93_32095.
2-Fluorobenzoate => 6-Fluorocyclohexadiene-cis,cis-1,2-diol-1-carboxylate. 2-Fluorobenzoate + NADH + H+ + Oxygen <=> 6-Fluorocyclohexadiene-cis,cis-1,2-diol-1-carboxylate + NAD+ (R08101, EC 1.14.12.10). Catalysed by benzoate/toluate 1,2-dioxygenase subunit alpha: benA; benzoate/toluate 1,2-dioxygenase subunit beta: benB; benzoate/toluate 1,2-dioxygenase reductase component: BJG93_32095.
3-Fluorocatechol => 2-Fluoro-cis,cis-muconate. 3-Fluorocatechol + Oxygen <=> 2-Fluoro-cis,cis-muconate (R08114, EC 1.13.11.1). Catalysed by catechol 1,2-dioxygenase: catA (BJG93_00455).
5-Fluoromuconolactone => 2-Maleylacetate. 5-Fluoromuconolactone + H2O <=> 2-Maleylacetate + Hydrofluoric acid (R08120, EC 3.1.1.45). Catalysed by carboxymethylenebutenolidase: BJG93_23105, BJG93_22120, BJG93_12040, BJG93_20730.
4-Fluorocatechol => 3-Fluoro-cis,cis-muconate. 4-Fluorocatechol + Oxygen <=> 3-Fluoro-cis,cis-muconate (R08115, EC 1.13.11.1). Catalysed by catechol 1,2-dioxygenase: catA.
3-Fluoro-cis,cis-muconate <=> 4-Fluoromuconolactone (R08116, EC 5.5.1.1). Catalysed by muconate cycloisomerase: BJG93_00445, BJG93_34195.
4-Fluoromuconolactone => 2-Maleylacetate. 4-Fluoromuconolactone + H2O <=> 2-Maleylacetate + Hydrofluoric acid (R08121, EC 3.1.1.45). Catalysed by carboxymethylenebutenolidase: BJG93_23105, BJG93_22120, BJG93_12040, BJG93_20730.
3-Fluorobenzoate => 3-Fluorocyclohexadiene-cis,cis-1,2-diol-1-carboxylate. 3-Fluorobenzoate + NADH + Oxygen + H+ <=> 3-Fluorocyclohexadiene-cis,cis-1,2-diol-1-carboxylate + NAD+ (R08108, EC 1.14.12.10). Catalysed by benzoate/toluate 1,2-dioxygenase subunit alpha: benA; benzoate/toluate 1,2-dioxygenase subunit beta: benB; benzoate/toluate 1,2-dioxygenase reductase component: BJG93_32095.
3-Fluorocyclohexadiene-cis,cis-1,2-diol-1-carboxylate => 3-Fluorocatechol. 3-Fluorocyclohexadiene-cis,cis-1,2-diol-1-carboxylate + NAD+ <=> 3-Fluorocatechol + NADH + CO2 + H+ (R08111, EC 1.3.1.25). Catalysed by dihydroxycyclohexadiene carboxylate dehydrogenase: BJG93_32100.
3-Fluorobenzoate => 5-Fluorocyclohexadiene-cis,cis-1,2-diol-1-carboxylate. 3-Fluorobenzoate + NADH + H+ + Oxygen <=> 5-Fluorocyclohexadiene-cis,cis-1,2-diol-1-carboxylate + NAD+ (R08109, EC 1.14.12.10). Catalysed by benzoate/toluate 1,2-dioxygenase subunit alpha: benA; benzoate/toluate 1,2-dioxygenase subunit beta: benB; benzoate/toluate 1,2-dioxygenase reductase component: BJG93_32095.
5-Fluorocyclohexadiene-cis,cis-1,2-diol-1-carboxylate => 4-Fluorocatechol. 5-Fluorocyclohexadiene-cis,cis-1,2-diol-1-carboxylate + NAD+ <=> 4-Fluorocatechol + NADH + CO2 + H+ (R08112, EC 1.3.1.25). Catalysed by dihydroxycyclohexadiene carboxylate dehydrogenase: BJG93_32100.
4-Fluorobenzoate => 4-Fluorocyclohexadiene-cis,cis-1,2-diol-1-carboxylate. 4-Fluorobenzoate + NADH + H+ + Oxygen <=> 4-Fluorocyclohexadiene-cis,cis-1,2-diol-1-carboxylate + NAD+ (R08110, EC 1.14.12.10). Catalysed by benzoate/toluate 1,2-dioxygenase subunit alpha: benA; benzoate/toluate 1,2-dioxygenase subunit beta: benB; benzoate/toluate 1,2-dioxygenase reductase component: BJG93_32095.
4-Fluorocyclohexadiene-cis,cis-1,2-diol-1-carboxylate => 4-Fluorocatechol. 4-Fluorocyclohexadiene-cis,cis-1,2-diol-1-carboxylate + NAD+ <=> 4-Fluorocatechol + NADH + CO2 + H+ (R08113, EC 1.3.1.25). Catalysed by dihydroxycyclohexadiene carboxylate dehydrogenase: BJG93_32100.
